A KEGG organism pathway
Organism: Streptacidiphilus sp. P02-A3a (Prokaryotes > Bacteria > Actinomycetota > Streptacidiphilus)
Genes are placed on KEGG's reference pathway by orthology. The organism may not use every step.

Reaction sequence 1
Step 1: Phosphatidate => CDP-diacylglycerol. CTP + Phosphatidate <=> Diphosphate + CDP-diacylglycerol (R01799, EC 2.7.7.41). Catalysed by phosphatidate cytidylyltransferase: GXP74_32825.
Step 2: CDP-diacylglycerol => Phosphatidylserine. CDP-diacylglycerol + L-Serine <=> CMP + Phosphatidylserine (R01800, EC 2.7.8.8). Catalysed by CDP-diacylglycerol---serine O-phosphatidyltransferase: GXP74_30665.
Step 3: Phosphatidylserine => Phosphatidylethanolamine. Phosphatidylserine <=> Phosphatidylethanolamine + CO2 (R02055, EC 4.1.1.65). Catalysed by phosphatidylserine decarboxylase: GXP74_30660.

Further reactions
* Phosphatidylcholine => Choline phosphate + 1,2-Diacyl-sn-glycerol. Phosphatidylcholine + H2O <=> 1,2-Diacyl-sn-glycerol + Choline phosphate (R01312, EC 3.1.4.3). Catalysed by phospholipase C: GXP74_07815, GXP74_07860, GXP74_08915, GXP74_09510, GXP74_16165, GXP74_26295, GXP74_27380, GXP74_29065, GXP74_29075.
* sn-Glycero-3-phosphocholine => sn-Glycerol 3-phosphate + Choline. sn-Glycero-3-phosphocholine + H2O <=> Choline + sn-Glycerol 3-phosphate (R01030, EC 3.1.4.46). Catalysed by glycerophosphoryl diester phosphodiesterase: GXP74_00655, GXP74_15730, GXP74_28110.
* sn-Glycerol 3-phosphate <=> Glycerone phosphate. sn-Glycerol 3-phosphate + NAD+ <=> Glycerone phosphate + NADH + H+ (R00842, EC 1.1.1.94). Catalysed by glycerol-3-phosphate dehydrogenase (NAD(P)+): GXP74_33105.
* 1-Acyl-sn-glycerol 3-phosphate => Phosphatidate. Phosphatidate + CoA <=> 1-Acyl-sn-glycerol 3-phosphate + Acyl-CoA (R02241, EC 2.3.1.51). Catalysed by 1-acyl-sn-glycerol-3-phosphate acyltransferase: GXP74_10085, GXP74_36925.
* Glycerone phosphate => sn-Glycerol 1-phosphate. sn-Glycerol 1-phosphate + NAD+ <=> Glycerone phosphate + NADH + H+ (R05679, EC 1.1.1.261). Catalysed by glycerol-1-phosphate dehydrogenase [NAD(P)+]: GXP74_12410.
* Glycerone phosphate => sn-Glycerol 1-phosphate. sn-Glycerol 1-phosphate + NADP+ <=> Glycerone phosphate + NADPH + H+ (R05680, EC 1.1.1.261). Catalysed by glycerol-1-phosphate dehydrogenase [NAD(P)+]: GXP74_12410.
* sn-Glycerol 3-phosphate <=> Glycerone phosphate. sn-Glycerol 3-phosphate + NADP+ <=> Glycerone phosphate + NADPH + H+ (R00844, EC 1.1.1.94). Catalysed by glycerol-3-phosphate dehydrogenase (NAD(P)+): GXP74_33105.
* sn-Glycerol 3-phosphate <=> Glycerone phosphate. sn-Glycerol 3-phosphate + FAD <=> Glycerone phosphate + FADH2 (R00848, EC 1.1.5.3). Catalysed by glycerol-3-phosphate dehydrogenase: GXP74_16325, GXP74_24040, GXP74_35000.
* Phosphatidylethanolamine => Ethanolamine phosphate + 1,2-Diacyl-sn-glycerol. Phosphatidylethanolamine + H2O <=> 1,2-Diacyl-sn-glycerol + Ethanolamine phosphate (R02052, EC 3.1.4.3). Catalysed by phospholipase C: GXP74_07815, GXP74_07860, GXP74_08915, GXP74_09510, GXP74_16165, GXP74_26295, GXP74_27380, GXP74_29065, GXP74_29075.
* sn-Glycero-3-phosphoethanolamine => Ethanolamine + sn-Glycerol 3-phosphate. sn-Glycero-3-phosphoethanolamine + H2O <=> Ethanolamine + sn-Glycerol 3-phosphate (R01470, EC 3.1.4.46). Catalysed by glycerophosphoryl diester phosphodiesterase: GXP74_00655, GXP74_15730, GXP74_28110.
* CDP-diacylglycerol => Phosphatidylglycerophosphate. CDP-diacylglycerol + sn-Glycerol 3-phosphate <=> CMP + Phosphatidylglycerophosphate (R01801, EC 2.7.8.5). Catalysed by CDP-diacylglycerol---glycerol-3-phosphate 3-phosphatidyltransferase: pgsA (GXP74_32440).
* Phosphatidylglycerol => 1,2-Diacyl-sn-glycerol + 1,2-Diacyl-sn-glycerol. Phosphatidylglycerol + H2O <=> 1,2-Diacyl-sn-glycerol + sn-Glycerol 3-phosphate (R02027, EC 3.1.4.3). Catalysed by phospholipase C: GXP74_07815, GXP74_07860, GXP74_08915, GXP74_09510, GXP74_16165, GXP74_26295, GXP74_27380, GXP74_29065, GXP74_29075.
* CDP-diacylglycerol + Phosphatidylglycerol => Cardiolipin. Phosphatidylglycerol + CDP-diacylglycerol <=> Cardiolipin + CMP (R02030, EC 2.7.8.41). Catalysed by cardiolipin synthase (CMP-forming): pgsA (GXP74_12955).

Compounds on the reference map, across all species
Acyl-CoA; L-Serine; Acetaldehyde; sn-Glycerol 3-phosphate; Glycerone phosphate; Choline; Phosphatidylcholine; Ethanolamine; CDP-diacylglycerol; CDP-choline; Phosphatidylglycerol; Ethanolamine phosphate; Phosphatidylethanolamine; Phosphatidate; CDP-glycerol; CDP-ethanolamine; Choline phosphate; sn-Glycerol 1-phosphate; 1,2-Diacyl-sn-glycerol; sn-Glycero-3-phosphocholine; 1-Acyl-sn-glycerol 3-phosphate; 1-Phosphatidyl-D-myo-inositol; N-Methylethanolamine phosphate; sn-Glycero-3-phosphoethanolamine; Phosphatidyl-N-methylethanolamine; Acetylcholine; Phosphatidylserine; Acylglycerone phosphate; 1-Acylglycerophosphoinositol; L-Serine-phosphoethanolamine; Phosphatidylglycerophosphate; 2-Acyl-sn-glycerol 3-phosphate; 1-Acyl-sn-glycero-3-phosphocholine; 2-Acyl-sn-glycero-3-phosphocholine; Phosphatidyl-N-dimethylethanolamine; 1-Acyl-sn-glycero-3-phosphoethanolamine; 3-(O-Geranylgeranyl)-sn-glycerol 1-phosphate; 2,3-Bis-(O-geranylgeranyl)-sn-glycerol 1-phosphate; 2-Acyl-sn-glycero-3-phosphoethanolamine; 2-Acyl-sn-glycero-3-phosphoserine; Aminoacyl-phosphatidylglycerol; Cardiolipin; Triethanolamine; Diethanolamine; Phosphodimethylethanolamine; CDP-2,3-bis-(O-geranylgeranyl)-sn-glycerol; 1-Acyl-sn-glycero-3-phosphoserine; 1-Acyl-sn-glycero-3-phosphoglycerol; Monolysocardiolipin; Diacylglycerylhomoserine; Diacylglyceryl-N,N,N-trimethylhomoserine; 2,3-Bis-(O-geranylgeranyl)-sn-glycero-1-phospho-L-serine; 2,3-Bis-(O-phytanyl)-sn-glycerol 1-phosphate; Heptaprenylglyceryl phosphate; Heptaprenylglycerol; Diacetylheptaprenylglycerol

Name of this pathway: Glycerophospholipid metabolism - Streptacidiphilus sp. P02-A3a
KEGG pathway strh00564
Class: Metabolism > Lipid metabolism

Modules complete in this genome
* Phosphatidylethanolamine (PE) biosynthesis, PA => PS => PE (M00093)

Related pathways
* Glycolysis / Gluconeogenesis; Glycine, serine and threonine metabolism; Glycerolipid metabolism; Inositol phosphate metabolism; Pyruvate metabolism
